Organism: Zostera marina
Source: MapMan bin assignment (PLAZA 5.0)

Assembly factor (2):
Zosma05g00550, Zosma01g24070

MinD-interacting factor (1):
Zosma05g23280

Assembly factor (1):
Zosma03g05830

Assembly factor (1):
Zosma04g21610

Assembly regulator (1):
Zosma01g31320

Assembly regulator (1):
Zosma05g34170

MapMan bin: Cell cycle organisation > organelle division > plastid division > FtsZ ring placement
Identifier: 13.6.1.2
Parent bin: Cell cycle organisation > organelle division > plastid division
Child terms with annotated genes: Cell cycle organisation > organelle division > plastid division > FtsZ ring placement > assembly factor (MinD) (2); Cell cycle organisation > organelle division > plastid division > FtsZ ring placement > MinD-interacting factor (MCD1) (1); Cell cycle organisation > organelle division > plastid division > FtsZ ring placement > assembly factor (MinE) (1); Cell cycle organisation > organelle division > plastid division > FtsZ ring placement > assembly factor (ARC3) (1); Cell cycle organisation > organelle division > plastid division > FtsZ ring placement > assembly regulator (ARC6) (1); Cell cycle organisation > organelle division > plastid division > FtsZ ring placement > assembly regulator (PARC6) (1)
